Glycine, serine and threonine metabolism in Rhodotorula toruloides
Subsystem of IMPORTMODELS (hanpo-GEM), a genome-scale metabolic model of Rhodotorula toruloides. It holds 49 reactions and 42 genes.

- 4-(phosphonooxy)-L-threonine + H2O => 4-hydroxy-L-threonine + phosphate in the cytoplasm. 4-hydroxy-L-threonine synthase (EC 4.2.3.1), encoded by RHTO_03928. Included by getModelFromHomology
- ATP + L-aspartate => 4-phospho-L-aspartate + ADP in the cytoplasm. aspartate kinase (EC 2.7.2.4), encoded by RHTO_08097. Included by getModelFromHomology
- 4-phospho-L-aspartate + H+ + NADPH => L-aspartate 4-semialdehyde + NADP(+) + phosphate in the cytoplasm. aspartate-semialdehyde dehydrogenase (EC 1.2.1.11), encoded by RHTO_06811. Included by getModelFromHomology
- H+ + L-aspartate 4-semialdehyde + NADH => L-homoserine + NAD in the cytoplasm. homoserine dehydrogenase (NADH) (EC 1.1.1.3), encoded by RHTO_05602 or RHTO_05802. Included by getModelFromHomology
- ATP + L-homoserine => ADP + H+ + O-phospho-L-homoserine in the cytoplasm. homoserine kinase (EC 2.7.1.39), encoded by RHTO_02013. Included by getModelFromHomology
- H2O + O-phospho-L-homoserine => L-threonine + phosphate in the cytoplasm. threonine synthase (EC 4.2.3.1), encoded by RHTO_03928. Included by getModelFromHomology
- L-threonine => 2-oxobutanoate + ammonium in the cytoplasm. L-threonine deaminase (EC 4.3.1.17, 4.3.1.19), encoded by RHTO_04169. Included by getModelFromHomology
- L-threonine => acetaldehyde + L-glycine in the cytoplasm. threonine aldolase (EC 4.1.2.48), encoded by RHTO_04175 or RHTO_05159. Included by getModelFromHomology
- L-serine + THF <=> 5,10-methylenetetrahydrofolate + H2O + L-glycine in the cytoplasm. glycine hydroxymethyltransferase (EC 2.1.2.1), encoded by RHTO_04131. Included by getModelFromHomology
- glyoxylate + L-serine <=> hydroxypyruvate + L-glycine in the cytoplasm. L-Serine:glyoxylate aminotransferase (EC 2.6.1.45), encoded by RHTO_05191. Included by getModelFromHomology
- L-serine + pyruvate <=> hydroxypyruvate + L-alanine in the cytoplasm. L-Serine:pyruvate aminotransferase (EC 2.6.1.51), encoded by RHTO_05191. Included by getModelFromHomology
- glyoxylate + L-alanine => L-glycine + pyruvate in the cytoplasm. alanine glyoxylate aminotransferase (EC 2.6.1.44), encoded by RHTO_05191. Included by getModelFromHomology
- H+ + L-aspartate 4-semialdehyde + NADPH => L-homoserine + NADP(+) in the cytoplasm. homoserine dehydrogenase (NADP) (EC 1.1.1.3), encoded by RHTO_05602 or RHTO_05802. Included by getModelFromHomology
- L-allothreonine + NADP(+) <=> H+ + L-2-amino-3-oxobutanoate + NADPH in the cytoplasm. L-allo-threonine dehydrogenase (EC 1.1.1.381), encoded by RHTO_03444 or RHTO_06919. Included by getModelFromHomology
- L-serine + NADP(+) => H+ + L-alpha-formylglycine + NADPH in the cytoplasm. L-serine dehydrogenase (EC 1.1.1.381), encoded by RHTO_03444 or RHTO_06919. Included by getModelFromHomology
- 1,3-bisphospho-D-glycerate <=> 2,3-bisphospho-D-glyceric acid + H+ in the cytoplasm. diphosphoglyceromutase (EC 5.4.2.11), encoded by RHTO_04793 or RHTO_07773. Included by getModelFromHomology
- L-serine + THF <=> 5,10-methylenetetrahydrofolate + H2O + L-glycine in the mitochondrion. glycine hydroxymethyltransferase (EC 2.1.2.1), encoded by RHTO_04131. Included by getModelFromHomology
- H+ + L-glycine + succinyl-CoA => 5-aminolevulinate + CO2 + CoA in the mitochondrion. 5-aminolevulinate synthase (EC 2.3.1.37), encoded by RHTO_02047. Included by getModelFromHomology
- L-glycine + NAD + THF => 5,10-methylenetetrahydrofolate + ammonium + CO2 + NADH in the mitochondrion. glycine cleavage system (EC 1.4.4.2, 1.8.1.4, 2.1.2.10), encoded by RHTO_02808 and RHTO_01709 and RHTO_07893 and RHTO_06925. Included by getModelFromHomology
- H+ + L-glycine + lipoamide => CO2 + S(8)-aminomethyldihydrolipoamide in the mitochondrion. glycine-cleavage complex (lipoamide) (EC 1.4.4.2, 1.8.1.4, 2.1.2.10), encoded by RHTO_02808 and RHTO_01709 and RHTO_07893 and RHTO_06925. Included by getModelFromHomology
- S(8)-aminomethyldihydrolipoamide + THF => 5,10-methylenetetrahydrofolate + ammonium + dihydrolipoamide in the mitochondrion. glycine-cleavage system (lipoamide) (EC 1.4.4.2, 1.8.1.4, 2.1.2.10), encoded by RHTO_02808 and RHTO_01709 and RHTO_07893 and RHTO_06925. Included by getModelFromHomology
- dihydrolipoamide + NAD => H+ + lipoamide + NADH in the mitochondrion. glycine-cleavage complex (lipoamide) (EC 1.2.4.2, 1.4.4.2, 1.8.1.4, 2.1.2.10, 2.3.1.61), encoded by (RHTO_02312 and RHTO_07893 and RHTO_04225) or (RHTO_02312 and RHTO_07893 and RHTO_07860) or (RHTO_02808 and RHTO_01709 and RHTO_07893 and RHTO_06925) or RHTO_07860. Included by getModelFromHomology
- 2-oxoglutarate + H+ + lipoamide => CO2 + S(8)-succinyldihydrolipoamide in the mitochondrion. oxoglutarate dehydrogenase (lipoamide) (EC 1.2.4.2, 1.8.1.4, 2.3.1.61), encoded by (RHTO_02312 and RHTO_07893 and RHTO_04225) or (RHTO_02312 and RHTO_07893 and RHTO_07860) or RHTO_07860. Included by getModelFromHomology
- CoA + S(8)-succinyldihydrolipoamide => dihydrolipoamide + succinyl-CoA in the mitochondrion. oxoglutarate dehydrogenase (dihydrolipoamide S-succinyltransferase) (EC 1.2.4.2, 1.8.1.4, 2.3.1.61), encoded by (RHTO_02312 and RHTO_07893 and RHTO_04225) or (RHTO_02312 and RHTO_07893 and RHTO_07860) or RHTO_07860. Included by getModelFromHomology
- H+ + L-glycine + lipoylprotein => CO2 + S(8)-aminomethyldihydrolipoylprotein in the mitochondrion. glycine-cleavage complex (lipoylprotein) (EC 1.4.4.2, 1.8.1.4, 2.1.2.10), encoded by RHTO_02808 and RHTO_01709 and RHTO_07893 and RHTO_06925. Included by getModelFromHomology
- S(8)-aminomethyldihydrolipoylprotein + THF => 5,10-methylenetetrahydrofolate + ammonium + dihydrolipoylprotein in the mitochondrion. glycine-cleavage complex (lipoylprotein) (EC 1.4.4.2, 1.8.1.4, 2.1.2.10), encoded by RHTO_02808 and RHTO_01709 and RHTO_07893 and RHTO_06925. Included by getModelFromHomology
- dihydrolipoylprotein + NAD => H+ + lipoylprotein + NADH in the mitochondrion. glycine-cleavage complex (lipoylprotein) (EC 1.4.4.2, 1.8.1.4, 2.1.2.10), encoded by RHTO_02808 and RHTO_01709 and RHTO_07893 and RHTO_06925. Included by getModelFromHomology
- L-allothreonine => acetaldehyde + L-glycine in the cytoplasm. L-allo-threonine aldolase (EC 4.1.2.48), encoded by RHTO_04175 or RHTO_05159. Included by getModelFromHomology
- L-threonine => 2-oxobutanoate + ammonium in the mitochondrion. L-threonine deaminase (EC 4.3.1.19), encoded by RHTO_06004. Included by getModelFromHomology
- 3-phosphonato-D-glycerate(3-) + NAD => 3-phospho-hydroxypyruvate + H+ + NADH in the cytoplasm. phosphoglycerate dehydrogenase (EC 1.1.1.399, 1.1.1.95), encoded by RHTO_00279 or RHTO_07093. Included by getModelFromHomology
- 3-phospho-hydroxypyruvate + L-glutamate => 2-oxoglutarate + 3-phospho-serine in the cytoplasm. phosphoserine transaminase (EC 2.6.1.52), encoded by RHTO_03027. Included by getModelFromHomology
- 3-phospho-serine + H2O => L-serine + phosphate in the cytoplasm. phosphoserine phosphatase (L-serine) (EC 3.1.3.3), encoded by RHTO_03868. Identified from homology, manual curation
- L-homocysteine + L-serine => H2O + L-cystathionine in the cytoplasm. cystathionine beta-synthase (EC 4.2.1.22), encoded by RHTO_00024. Included by getModelFromHomology
- H2O + L-cystathionine => 2-oxobutanoate + ammonium + L-cysteine in the cytoplasm. cystathionine g-lyase (EC 4.4.1.1), encoded by RHTO_01498 or RHTO_02122. Included by getModelFromHomology
- L-cysteine + O-succinyl-L-homoserine <=> H+ + L-cystathionine + succinate in the cytoplasm. O-succinylhomoserine lyase (L-cysteine) (EC 4.4.1.1), encoded by RHTO_00815 or RHTO_01498 or RHTO_02122. Included by getModelFromHomology
- L-serine => ammonium + pyruvate in the cytoplasm. L-serine deaminase (EC 4.3.1.17, 4.3.1.19), encoded by RHTO_04169. Included by getModelFromHomology
- 1-C-(indol-3-yl)glycerol 3-phosphate + L-serine => glyceraldehyde 3-phosphate + H2O + L-tryptophan in the cytoplasm. tryptophan synthase (indoleglycerol phosphate) (EC 4.2.1.20), encoded by RHTO_04213 or RHTO_04214. Included by getModelFromHomology
- 3-phosphonato-D-glycerate(3-) <=> 2-phospho-D-glyceric acid in the cytoplasm. phosphoglycerate mutase (EC 5.4.2.11), encoded by RHTO_04793 or RHTO_07535 or RHTO_07773. Included by getModelFromHomology
- CoA + NAD + pyruvate => acetyl-CoA + CO2 + NADH in the mitochondrion. pyruvate dehydrogenase (EC 1.2.4.1, 1.8.1.4, 2.3.1.12), encoded by (RHTO_07250 and RHTO_01852 and RHTO_07893 and RHTO_01754 and RHTO_03543) or RHTO_03059. Included by getModelFromHomology
- 5,10-methenyl-THF + H2O => 5-formyltetrahydrofolic acid + H+ in the mitochondrion. tetrahydrofolate aminomethyltransferase (EC 1.4.4.2, 1.8.1.4, 2.1.2.10), encoded by RHTO_02808 and RHTO_01709 and RHTO_07893 and RHTO_06925. Included by getModelFromHomology
- sedoheptulose 1,7-bisphosphate => phosphate + sedoheptulose 7-phosphate in the cytoplasm. sedoheptulose bisphosphatase (EC 3.1.3.37), encoded by RHTO_05036. Included by getModelFromHomology
- CDP-diacylglycerol (1-16:0, 2-16:1) + L-serine => H+ + CMP + phosphatidyl-L-serine (1-16:0, 2-16:1) in the endoplasmic reticulum membrane. PS synthase (1-16:0, 2-16:1), ER membrane (EC 2.7.8.8), encoded by RHTO_00574. Included by getModelFromHomology
- CDP-diacylglycerol (1-16:1, 2-16:1) + L-serine => H+ + CMP + phosphatidyl-L-serine (1-16:1, 2-16:1) in the endoplasmic reticulum membrane. PS synthase (1-16:1, 2-16:1), ER membrane (EC 2.7.8.8), encoded by RHTO_00574. Included by getModelFromHomology
- CDP-diacylglycerol (1-18:0, 2-16:1) + L-serine => H+ + CMP + phosphatidyl-L-serine (1-18:0, 2-16:1) in the endoplasmic reticulum membrane. PS synthase (1-18:0, 2-16:1), ER membrane (EC 2.7.8.8), encoded by RHTO_00574. Included by getModelFromHomology
- CDP-diacylglycerol (1-18:1, 2-16:1) + L-serine => H+ + CMP + phosphatidyl-L-serine (1-18:1, 2-16:1) in the endoplasmic reticulum membrane. PS synthase (1-18:1, 2-16:1), ER membrane (EC 2.7.8.8), encoded by RHTO_00574. Included by getModelFromHomology
- CDP-diacylglycerol (1-16:0, 2-18:1) + L-serine => H+ + CMP + phosphatidyl-L-serine (1-16:0, 2-18:1) in the endoplasmic reticulum membrane. PS synthase (1-16:0, 2-18:1), ER membrane (EC 2.7.8.8), encoded by RHTO_00574. Included by getModelFromHomology
- CDP-diacylglycerol (1-16:1, 2-18:1) + L-serine => H+ + CMP + phosphatidyl-L-serine (1-16:1, 2-18:1) in the endoplasmic reticulum membrane. PS synthase (1-16:1, 2-18:1), ER membrane (EC 2.7.8.8), encoded by RHTO_00574. Included by getModelFromHomology
- CDP-diacylglycerol (1-18:0, 2-18:1) + L-serine => H+ + CMP + phosphatidyl-L-serine (1-18:0, 2-18:1) in the endoplasmic reticulum membrane. PS synthase (1-18:0, 2-18:1), ER membrane (EC 2.7.8.8), encoded by RHTO_00574. Included by getModelFromHomology
- CDP-diacylglycerol (1-18:1, 2-18:1) + L-serine => H+ + CMP + phosphatidyl-L-serine (1-18:1, 2-18:1) in the endoplasmic reticulum membrane. PS synthase (1-18:1, 2-18:1), ER membrane (EC 2.7.8.8), encoded by RHTO_00574. Included by getModelFromHomology